Organism: Candidatus Rickettsiella viridis Ap-RA04, genome GCF_003966755.1 (Gammaproteobacteria); 4 of 12 orthologous groups of one pathway present.

- RlmE, 23S rRNA U2552 (ribose-2'-O)-methylase RlmE/FtsJ (COG0293; EC 2.1.1.166): DMP02_RS01460 (WP_126322332.1, 213 aa)
- RlmH, 23S rRNA pseudoU1915 N3-methylase RlmH (COG1576; EC 2.1.1.177): DMP02_RS02065 (WP_126322440.1, 156 aa)
- RlmN, 23S rRNA A2503 and tRNA A37 adenine C2-methylase RlmN (COG0820; EC 2.1.1.192): DMP02_RS00985 (WP_126322254.1, 371 aa)
- RluA, 23S rRNA- or tRNA-specific pseudouridine synthase RluA (COG0564; EC 5.4.99.28;EC 5.4.99.29): DMP02_RS05840 (WP_126323218.1, 322 aa), DMP02_RS05935 (WP_126323234.1, 314 aa)
Not found in this genome: RlmF (COG3129), RlmJ (COG2961), RlmK (COG1092), RlmL (COG0116), RlmM (COG2933), RlhA (COG0826), MrnC (COG1939), YhaM (COG3481)

Pathway or system: 23S rRNA modification.
